O-Antigen repeat unit biosynthesis - Apilactobacillus kunkeei
KEGG pathway lku00542
Organism: Apilactobacillus kunkeei (Prokaryotes > Bacteria > Bacilli > Apilactobacillus)
Projected from a reference pathway through KEGG orthologs, so not all of it need apply to this organism.
Class: Metabolism > Glycan biosynthesis and metabolism

Genes
APS55_00850: UDP-phosphate N-acetyl-glucosaminyl transferase [K02851; EC 2.7.8.33, 2.7.8.35]
